KPRP: predicted functional interactions
Reactome functional interaction network. Organism: Homo sapiens.

KPRP has a predicted functional interaction (classifier score) with FABP5 (0.89).